Chromatin organisation > nucleosome remodeling > other chromatin remodeling activities > SSO1653-like group > chromatin remodeling factor (Mot1)
Oryza sativa Kitaake, MapMan bin assignment (PLAZA 5.0)

Identifier: 12.4.8.2.2
Parent bin: Chromatin organisation > nucleosome remodeling > other chromatin remodeling activities > SSO1653-like group

Genes assigned to this bin (1):
- OsKitaake02g048900
